IMP biosynthesis via de novo pathway in Spiroplasma alleghenense

Class: Purine metabolism. Proteins placed by automatic annotation (unreviewed entries).

Sub-pathway: 5-amino-1-(5-phospho-D-ribosyl)imidazole-4-carboxamide from 5-amino-1-(5-phospho-D-ribosyl)imidazole-4-carboxylate
Step 2 of 2: adenylosuccinate lyase (EC 4.3.2.2). Genes: purB (SALLE_v1c02210, A0A345Z2R8)
  N(6)-(1,2-dicarboxyethyl)-AMP = fumarate + AMP [RHEA:16853]
  (2S)-2-[5-amino-1-(5-phospho-beta-D-ribosyl)imidazole-4-carboxamido]succinate = 5-amino-1-(5-phospho-beta-D-ribosyl)imidazole-4-carboxamide + fumarate [RHEA:23920]
